FMN biosynthesis in Thalassotalea litorea

Class: Cofactor biosynthesis. Proteins placed by automatic annotation (unreviewed entries).

Sub-pathway: FMN from riboflavin (ATP route)
Step 1 of 1: riboflavin kinase (EC 2.7.1.26); FAD synthase (EC 2.7.7.2). Genes: ribF (FE810_14565, A0A5R9IFQ5)
  riboflavin + ATP = FMN + ADP + H(+) [RHEA:14357]
  FMN + ATP + H(+) = FAD + diphosphate [RHEA:17237]
